AGORA2 Cryptobacterium curtum DSM 15641: Pyrimidine synthesis
Organism: Cryptobacterium curtum DSM 15641
6 reactions and 9 genes.

- L-aspartate + Carbamoyl phosphate -> N-Carbamoyl-L-aspartate + proton + hydrogenphosphate in the cytosol. aspartate carbamoyltransferase (EC 2.1.3.2), encoded by 469378.5.749_5.peg.
- (S)-dihydroorotate + Water <-> N-Carbamoyl-L-aspartate + proton in the cytosol. Dihydroorotase (EC 3.5.2.3), encoded by 469378.5.748_6.peg.
- ATP + L-glutamine + Water + UTP -> ADP + CTP + L-glutamate + 2 proton + hydrogenphosphate in the cytosol. CTP Synthase (Glutamine) (EC 6.3.4.2), encoded by 469378.5.916_19.peg.
- Orotate + 5-Phospho-alpha-D-ribose 1-diphosphate -> Orotidine 5-phosphate + Diphosphate in the cytosol. Orotidine-5-phosphate pyrophosphate phosphoribosyltransferase (EC 2.4.2.10), encoded by 469378.5.845_13.peg.
- proton + Orotidine 5-phosphate -> Carbon dioxide + UMP in the cytosol. Orotidine-5-Phosphate Decarboxylase (EC 4.1.1.23), encoded by 469378.5.745_14.peg.
- alpha-D-Ribose 5-phosphate + uracil <-> Water + Pseudouridine 5-phosphate in the cytosol. yUMP synthetase (EC 4.2.1.70), encoded by (g.1643.peg.1306 and g.1643.peg.525) or (g.1643.peg.42 and g.1643.peg.746 and unknown genes.

Genes: 469378.5.749_5.peg, 469378.5.916_19.peg, 469378.5.748_6.peg, 469378.5.745_14.peg, 469378.5.845_13.peg, g.1643.peg.1306, g.1643.peg.525, g.1643.peg.42, g.1643.peg.746